# Cationic antimicrobial peptide (CAMP) resistance - Actinoplanes missouriensis
KEGG pathway ams01503
Organism: Actinoplanes missouriensis (Prokaryotes > Bacteria > Actinomycetota > Actinoplanes)
Genes are placed on KEGG's reference pathway by orthology. The organism may not use every step.
Class: Human Diseases > Drug resistance: antimicrobial

Genes:
  AMIS_81130: putative N-acetylmuramoyl-L-alanine amidase [K01448; EC 3.5.1.28]
  AMIS_80110: putative peptidyl-prolyl cis-trans isomerase [K03767; EC 5.2.1.8]
